# Ribosome - Coccinella septempunctata (seven-spotted ladybird)
KEGG pathway cset03010
Organism: Coccinella septempunctata (seven-spotted ladybird) (Eukaryotes > Animals > Insects > Coleoptera)
Derived from the reference map by orthology, which does not show that the pathway is active here.
Class: Genetic Information Processing > Translation

Genes:
* mRpS2 (123319661): 28S ribosomal protein S2, mitochondrial [K02967]
* mRpS5 (123306835): 28S ribosomal protein S5, mitochondrial [K02988]
* mRpS6 (123322797): probable 28S ribosomal protein S6, mitochondrial [K02990]
* mRpS7 (123316782): 28S ribosomal protein S7, mitochondrial [K02992]
* mRpS9 (123310525): 28S ribosomal protein S9, mitochondrial [K02996]
* mRpS10 (123309297): 28S ribosomal protein S10, mitochondrial isoform X1 [K02946]
* mRpS11 (123308624): 28S ribosomal protein S11, mitochondrial [K02948]
* 123309403: 40S ribosomal protein S12, mitochondrial [K02950]
* mRpS14 (123312515): 28S ribosomal protein S14, mitochondrial [K02954]
* bonsai (123311262): 28S ribosomal protein S15, mitochondrial [K02956]
* mRpS16 (123307563): probable 28S ribosomal protein S16, mitochondrial [K02959]
* mRpS17 (123307539): 28S ribosomal protein S17, mitochondrial [K02961]
* mRpS18A (123306598): 28S ribosomal protein S18a, mitochondrial [K02963]
* mRpS18C (123315174): 28S ribosomal protein S18c, mitochondrial [K02963]
* mRpS21 (123311850): 28S ribosomal protein S21, mitochondrial [K02970]
* 123309316: 40S ribosomal protein S2 [K02981]
* 123309979: 40S ribosomal protein S2-like [K02981]
* RpS3 (123309190): 40S ribosomal protein S3 [K02985]
* RpS3A (123320682): 40S ribosomal protein S3a [K02984]
* RpS4 (123311106): 40S ribosomal protein S4 isoform X1 [K02987]
* 123314056: 40S ribosomal protein S5 [K02989]
* 123310216: 40S ribosomal protein S5-like [K02989]
* RpS6 (123319876): 40S ribosomal protein S6 [K02991]
* RpS7 (123306867): 40S ribosomal protein S7 [K02993]
* RpS9 (123317532): 40S ribosomal protein S9 [K02997]
* 123309285: 40S ribosomal protein S10-like [K02947]
* RpS11 (123306682): 40S ribosomal protein S11 isoform X1 [K02949]
* RpS12 (123308287): 40S ribosomal protein S12 [K02951]
* RpS13 (123319469): 40S ribosomal protein S13 [K02953]
* 123315772: 40S ribosomal protein S14a [K02955]
* RpS15 (123309273): 40S ribosomal protein S15 [K02958]
* 123313254: 40S ribosomal protein S15Aa [K02957]
* RpS16 (123314825): 40S ribosomal protein S16 [K02960]
* 123306386: 40S ribosomal protein S17-like [K02962]
* 123307267: 40S ribosomal protein S17 [K02962]
* RpS18 (123311222): 40S ribosomal protein S18 [K02964]
* RpS19a (123309496): 40S ribosomal protein S19 [K02966]
* RpS20 (123307250): 40S ribosomal protein S20 [K02969]
* RpS21 (123313539): 40S ribosomal protein S21 [K02971]
* RpS23 (123315051): 40S ribosomal protein S23 [K02973]
* RpS24 (123322674): 40S ribosomal protein S24 isoform X1 [K02974]
* RpS25 (123307305): 40S ribosomal protein S25 [K02975]
* RpS26 (123316636): 40S ribosomal protein S26 [K02976]
* RpS27 (123320061): 40S ribosomal protein S27 [K02978]
* RpS27A (123318981): ubiquitin-40S ribosomal protein S27a [K02977]
* RpS28b (123314204): 40S ribosomal protein S28 [K02979]
* RpS29 (123313122): 40S ribosomal protein S29 [K02980]
* RpS30 (123316057): uncharacterized protein LOC123316057 [K02983]
* sta (123316564): 40S ribosomal protein SA [K02998]
* mRpL1 (123319830): 50S ribosomal protein L1 [K02863]
* mRpL2 (123315016): 39S ribosomal protein L2, mitochondrial [K02886]
* mRpL3 (123311508): 39S ribosomal protein L3, mitochondrial [K02906]
* mRpL4 (123313304): 39S ribosomal protein L4, mitochondrial [K02926]
* mRpL12 (123316768): 39S ribosomal protein L12, mitochondrial [K02935]
* mRpL9 (123306855): 39S ribosomal protein L9, mitochondrial [K02939]
* mRpL10 (123310648): 39S ribosomal protein L10, mitochondrial [K02864]
* mRpL11 (123307298): 39S ribosomal protein L11, mitochondrial [K02867]
* mRpL13 (123307542): 39S ribosomal protein L13, mitochondrial [K02871]
* mRpL14 (123309459): 39S ribosomal protein L14, mitochondrial [K02874]
* mRpL15 (123311271): 39S ribosomal protein L15, mitochondrial [K02876]
* mRpL16 (123314226): 39S ribosomal protein L16, mitochondrial [K02878]
* mRpL17 (123309362): 39S ribosomal protein L17, mitochondrial [K02879]
* mRpL18 (123319804): 39S ribosomal protein L18, mitochondrial [K02881]
* mRpL19 (123310033): 39S ribosomal protein L19, mitochondrial [K02884]
* mRpL20 (123311470): 39S ribosomal protein L20, mitochondrial [K02887]
* mRpL21 (123310154): 39S ribosomal protein L21, mitochondrial [K02888]
* mRpL22 (123309367): 39S ribosomal protein L22, mitochondrial [K02890]
* mRpL23 (123309006): probable 39S ribosomal protein L23, mitochondrial [K02892]
* mRpL24 (123307219): probable 39S ribosomal protein L24, mitochondrial [K02895]
* mRpL27 (123313410): 50S ribosomal protein L27 [K02899]
* mRpL28 (123309431): 39S ribosomal protein L28, mitochondrial [K02902]
* mRpL30 (123320413): 39S ribosomal protein L30, mitochondrial [K02907]
* mRpL32 (123318768): 39S ribosomal protein L32, mitochondrial [K02911]
* mRpL33 (123314789): 39S ribosomal protein L33, mitochondrial [K02913]
* mRpL34 (123320326): 39S ribosomal protein L34, mitochondrial [K02914]
* mRpL35 (123312885): 39S ribosomal protein L35, mitochondrial [K02916]
* mRpL36 (123320322): 54S ribosomal protein RTC6, mitochondrial [K02919]
* 123319790: 60S ribosomal protein L3 [K02925]
* 123322643: 60S ribosomal protein L3-like isoform X1 [K02925]
* RpL4 (123311446): 60S ribosomal protein L4 [K02930]
* RpL5 (123316052): 60S ribosomal protein L5 [K02932]
* RpL6 (123320736): 60S ribosomal protein L6 [K02934]
* 123313780: 60S ribosomal protein L7-like [K02937]
* RpL7 (123316951): 60S ribosomal protein L7 [K02937]
* 123314848: 60S ribosomal protein L7a-like [K02936]
* 123309149: 60S ribosomal protein L7a-like [K02936]
* RpL8 (123311904): 60S ribosomal protein L8 [K02938]
* 123312169: 60S ribosomal protein L9-like [K02940]
* 123309232: 60S ribosomal protein L9 [K02940]
* RpL10 (123312757): 60S ribosomal protein L10 [K02866]
* RpL10Ab (123309199): 60S ribosomal protein L10a [K02865]
* RpL11 (123316261): 60S ribosomal protein L11 [K02868]
* RpL12 (123307383): 60S ribosomal protein L12 [K02870]
* RpL13 (123312919): 60S ribosomal protein L13 [K02873]
* RpL13A (123311206): 60S ribosomal protein L13a [K02872]
* RpL14 (123312730): 60S ribosomal protein L14 [K02875]
* RpL15 (123315753): 60S ribosomal protein L15 [K02877]
* 123311521: 60S ribosomal protein L17-like [K02880]
* 123321494: 60S ribosomal protein L17-like [K02880]
* 123321516: 60S ribosomal protein L17 [K02880]
* RpL18 (123311453): 60S ribosomal protein L18 [K02883]
* RpL18A (123314227): 60S ribosomal protein L18a [K02882]
* RpL19 (123322098): 60S ribosomal protein L19 [K02885]
* 123313900: 60S ribosomal protein L19-like [K02885]
* 123317386: 60S ribosomal protein L19-like [K02885]
* RpL21 (123309274): 60S ribosomal protein L21 [K02889]
* 123307975: 60S ribosomal protein L23 [K02894]
* 123317585: 60S ribosomal protein L23-like [K02894]
* RpL23A (123313818): 60S ribosomal protein L23a [K02893]
* RpL24-like (123306913): probable ribosome biogenesis protein RLP24 [K02896]
* RpL24 (123315134): 60S ribosomal protein L24 [K02896]
* RpL26 (123315047): 60S ribosomal protein L26 [K02898]
* RpL27 (123313538): 60S ribosomal protein L27 [K02901]
* RpL27A (123310245): 60S ribosomal protein L27a [K02900]
* 123322584: 60S ribosomal protein L28-like [K02903]
* 123322910: 60S ribosomal protein L28-like [K02903]
* RpL29 (123306366): 60S ribosomal protein L29 [K02905]
* 123318211: 60S ribosomal protein L30-like [K02908]
* 123318731: 60S ribosomal protein L30 [K02908]
* 123319252: 60S ribosomal protein L30-like [K02908]
* RpL31 (123309345): 60S ribosomal protein L31 [K02910]
* RpL32 (123319960): 60S ribosomal protein L32 [K02912]
* 123317598: 60S ribosomal protein L34-like [K02915]
* 123311492: 60S ribosomal protein L35-like [K02918]
* RpL35 (123312044): 60S ribosomal protein L35 [K02918]
* RpL35A (123310774): 60S ribosomal protein L35a [K02917]
* 123307353: 60S ribosomal protein L36-like [K02920]
* 123311320: 60S ribosomal protein L36-like [K02920]
* RpL37a (123314534): probable 60S ribosomal protein L37-A [K02922]
* RpL37A (123311398): 60S ribosomal protein L37a [K02921]
* 123313471: 60S ribosomal protein L38 [K02923]
* 123313665: 60S ribosomal protein L38 isoform X1 [K02923]
* RpL39 (123309683): 60S ribosomal protein L39 [K02924]
* 123306387: ubiquitin-60S ribosomal protein L40 [K02927]
* RpL40 (123309284): ubiquitin-60S ribosomal protein L40 [K02927]
* RpL36A (123309407): 60S ribosomal protein L44 [K02929]
* RpLP0 (123310731): 60S acidic ribosomal protein P0 [K02941]
* RpLP1 (123309298): 60S acidic ribosomal protein P1 [K02942]
* RpLP2 (123319738): 60S acidic ribosomal protein P2 [K02943]
* 123308842: small subunit ribosomal RNA [K01979]
* 123316189: large subunit ribosomal RNA [K01982]
* 123308846: large subunit ribosomal RNA [K01982]
* 123322490: large subunit ribosomal RNA [K01982]
* 123312622: 5S ribosomal RNA [K01981]
